Organism: Scleroderma citrinum Foug A. Proteins placed by automatic annotation (unreviewed entries).

Sub-pathway: L-serine from 3-phospho-D-glycerate
Step 2 of 3: phosphoserine transaminase (EC 2.6.1.52). Genes: SCLCIDRAFT_120247 (A0A0C3E1X2)
  O-phospho-L-serine + 2-oxoglutarate = 3-phosphooxypyruvate + L-glutamate [RHEA:14329]

Pathway: L-serine biosynthesis (amino-acid biosynthesis) in Scleroderma citrinum Foug A.
